Photosynthesis > photophosphorylation > photosystem II > photosynthetic acclimation > thylakoid grana stacking > regulatory factor (RIQ)
Amborella trichopoda, MapMan bin assignment (PLAZA 5.0)

Identifier: 1.1.1.5.4.1
Parent bin: Photosynthesis > photophosphorylation > photosystem II > photosynthetic acclimation > thylakoid grana stacking

Genes assigned to this bin (2):
- ATR1120G128
- ATR0177G008
